Carbohydrate-active enzymes of one genome, by CAZy family (locus or protein name [GenBank protein]).
Glycoside Hydrolases (GH) in 90 proteins; GlycosylTransferases (GT) in 84 proteins; Carbohydrate Esterases (CE) in 10 proteins; Carbohydrate-Binding Modules (CBM) in 14 proteins

GH1 (7): AM366_02340 [ARW90548.1]; AM396_19980 [ARW89981.1]; AM396_01435 [ARW85701.1]; AM366_07970 [ARW94849.1]; AM366_15235 [ARW92860.1]; AM366_06855 [ARW91367.1]; AM396_21030 [ARW89170.1]
GH2 (6): AM366_21900 (LacZ) [ARW94044.1]; AM366_05880 [ARW91187.1]; AM366_14700 [ARW92763.1]; AM396_14190 [ARW87945.1]; AM396_07435 (LacZ) [ARW86750.1]; AM396_22455 [ARW89428.1]
GH3 (4): AM396_11470 [ARW87476.1]; AM366_17915 [ARW93326.1]; AM396_17105 [ARW88459.1]; AM366_11365 [ARW92176.1]
GH4 (4): AM366_26115 [ARW94782.1]; AM366_13925 [ARW92624.1]; AM396_03850 [ARW86123.1]; AM396_14820 [ARW88062.1]
GH8 (2): AM396_00315 (fragment) [ARW85500.1]; AM366_03560 [ARW90761.1]
GH13 (8): AM366_24990 [ARW94585.1]; AM396_04530 [ARW86247.1]; AM366_03280 [ARW90711.1]; AM396_00550 [ARW85543.1]; AM366_12900 [ARW92438.1]; AM396_15865 [ARW88256.1]; AM366_16400 [ARW93063.1]; AM396_12865 [ARW87711.1]
GH19 (1): AM366_16915 [ARW93157.1]
GH23 (9): AM396_21360 [ARW89231.1]; AM366_08645 [ARW91683.1]; AM396_05305 [ARW86376.1]; AM366_06455 [ARW91294.1]; AM366_16810 [ARW93137.1]; AM366_24090 [ARW94437.1]; AM396_19300 [ARW88868.1]; AM366_17540 (EmtA) [ARW93260.1]; AM396_12165 (EmtA) [ARW87592.1]
GH23+CBM50+CBM50 (1): AM396_06470 [ARW86589.1]
GH24 (3): AM396_11715 [ARW87520.1]; AM366_15095 [ARW92836.1]; AM366_12600 [ARW92387.1]
GH25 (2): AM366_11520 [ARW92205.1]; AM396_16945 [ARW88430.1]
GH31 (2): AM396_02230 [ARW85840.1]; AM396_01035 [ARW85633.1]
GH32 (2): AM396_18310 [ARW88685.1]; AM366_27490 [ARW95222.1]
GH36 (1): AM366_27500 [ARW95224.1]
GH37 (3): AM366_03635 (TreF) [ARW90774.1]; AM396_00240 (TreF) [ARW85488.1]; AM396_12185 (TreA) [ARW87596.1]
GH38 (2): AM366_19955 [ARW93694.1]; AM396_09460 [ARW87114.1]
GH63 (2): AM396_22475 [ARW89432.1]; AM366_05860 [ARW91183.1]
GH65 (2): AM396_12900 [ARW87717.1]; AM366_16365 [ARW93056.1]
GH73 (2): AM396_11335 [ARW87450.1]; AM366_18045 [ARW93352.1]
GH77 (2): AM366_04190 [ARW90878.1]; AM396_24290 [ARW89760.1]
GH102 (1): AM396_20480 [ARW89075.1]
GH103 (1): AM396_19905 [ARW88969.1]
GH104 (1): AM396_02530 [ARW85895.1]
GH186 (4): AM396_11175 (MdoG) [ARW89904.1]; AM366_18205 (MdoG) [ARW94945.1]; AM396_13315 (MdoD) [ARW87790.1]; AM366_15845 (MdoD) [ARW92964.1]
GHnc (10): AM366_08935 [ARW91730.1]; AM396_25075 [ARW90097.1]; AM396_00545 [ARW85542.1]; AM366_26620 [ARW95075.1]; AM366_28790 [ARW95441.1]; AM366_12340 [ARW92347.1]; AM366_03285 [ARW90712.1]; AM366_27430 [ARW95216.1]; AM366_17965 [ARW93336.1]; AM396_11420 [ARW87466.1]
GT2 (16): AM366_10715 [ARW92053.1]; AM366_11865 [ARW92271.1]; AM366_11745 [ARW92248.1]; AM396_11180 [ARW87419.1]; AM366_21790 [ARW94024.1]; AM366_03550 (BcsA) [ARW90759.1]; AM396_00825 [ARW85592.1]; AM366_11725 [ARW92244.1]; AM396_00325 (BcsA) [ARW85502.1]; AM396_16710 [ARW89960.1]; AM366_03015 [ARW90661.1]; AM396_11035 [ARW87396.1]; AM396_17795 [ARW88586.1]; AM366_02980 [ARW90654.1]; AM396_07525 [ARW86766.1]; AM396_16695 [ARW88387.1]
GT2+GT25 (1): AM366_22695 [ARW94185.1]
GT4 (14): AM366_02950 [ARW90648.1]; AM396_08585 [ARW86958.1]; AM396_16630 [ARW88378.1]; AM396_08565 [ARW86955.1]; AM366_02750 [ARW90620.1]; AM366_11800 [ARW92259.1]; AM396_16635 [ARW89958.1]; AM366_11770 [ARW92253.1]; AM396_16700 [ARW88388.1]; AM396_00860 [ARW85599.1]; AM396_04810 [ARW86296.1]; AM396_00900 [ARW85607.1]; AM396_00885 [ARW85604.1]; AM396_08580 [ARW89887.1]
GT4+GT4+GT4 (1): AM396_16640 [ARW88379.1]
GT5 (1): AM396_24350 [ARW89771.1]
GT8 (6): AM396_00875 [ARW85602.1]; AM396_00880 [ARW85603.1]; AM366_02965 [ARW90651.1]; AM396_00890 [ARW85605.1]; AM366_02960 [ARW90650.1]; AM366_02975 [ARW90653.1]
GT9 (7): AM396_00905 [ARW85608.1]; AM396_00845 [ARW85596.1]; AM396_00850 [ARW85597.1]; AM366_02945 [ARW90647.1]; AM366_02990 [ARW90656.1]; AM366_14095 [ARW92655.1]; AM366_02995 [ARW90657.1]
GT14 (1): AM366_11860 [ARW92270.1]
GT19 (2): AM396_06320 [ARW86566.1]; AM366_23090 [ARW94250.1]
GT20 (1): AM396_15695 [ARW88227.1]
GT26 (2): AM366_01955 [ARW90481.1]; AM396_01805 [ARW85766.1]
GT28 (1): AM396_05830 [ARW86473.1]
GT30 (2): AM366_02940 [ARW90646.1]; AM396_00910 [ARW85609.1]
GT35 (2): AM396_24295 [ARW89761.1]; AM396_24345 [ARW89770.1]
GT51 (7): AM396_23150 [ARW89552.1]; AM366_23260 [ARW94283.1]; AM366_04310 [ARW90899.1]; AM396_06145 [ARW86532.1]; AM396_19100 [ARW88829.1]; AM396_24170 [ARW89740.1]; AM366_09115 [ARW91764.1]
GT52 (1): AM366_11850 [ARW92268.1]
GT56 (2): AM396_01795 [ARW85764.1]; AM366_01965 [ARW90483.1]
GT73 (1): AM396_00865 [ARW85600.1]
GT83 (2): AM396_17810 [ARW88589.1]; AM366_10700 [ARW92050.1]
GT119 (4): AM396_08960 [ARW87028.1]; AM366_20440 [ARW93779.1]; AM396_05825 [ARW86472.1]; AM366_23580 [ARW94344.1]
GT120 (2): AM396_01800 [ARW85765.1]; AM366_01960 [ARW90482.1]
GT121 (2): AM366_02985 [ARW90655.1]; AM396_00855 [ARW85598.1]
GT123 (1): AM366_11855 [ARW92269.1]
GT124 (1): AM396_16705 [ARW88389.1]
GT137 (1): AM366_02755 [ARW90621.1]
GTnc (1): AM366_11735 [ARW92246.1]
GTnc+GTnc (1): AM396_08595 [ARW86960.1]
CE4+GH153 (2): AM396_11040 (PgaB) [ARW87397.1]; AM366_18340 (PgaB) [ARW93404.1]
CE8 (1): AM396_09685 [ARW87149.1]
CE9 (4): AM396_09160 [ARW87060.1]; AM366_05565 [ARW91130.1]; AM366_20230 [ARW93745.1]; AM396_22765 [ARW89484.1]
CE11 (1): AM396_05860 [ARW86479.1]
CEnc (2): AM366_24785 [ARW94992.1]; AM396_04940 [ARW86314.1]
CBM5+CBM5+CBM5+CBM5+CBM5+GH18 (1): AM396_23860 [ARW89680.1]
CBM34+GH13 (2): AM396_07755 [ARW86805.1]; AM366_21585 [ARW93986.1]
CBM48+GH13 (3): AM396_24365 [ARW89774.1]; AM396_24360 [ARW89773.1]; AM366_04105 [ARW90861.1]
CBM50 (7): AM366_08220 [ARW91613.1]; AM366_07815 (NlpD) [ARW91541.1]; AM396_20115 (NlpD) [ARW89007.1]; AM396_19725 [ARW88939.1]; AM366_07045 [ARW91403.1]; AM396_15495 [ARW88190.1]; AM396_20840 [ARW89134.1]

Together, these records describe Escherichia coli AR_0149.